Biosynthesis of type II polyketide products - Streptomyces tubercidicus
KEGG pathway stud01057
Organism: Streptomyces tubercidicus (Prokaryotes > Bacteria > Actinomycetota > Streptomyces)
The steps and any description are KEGG's general ones. This genome's genes are matched to them by orthology.
Class: Metabolism > Metabolism of terpenoids and polyketides

Reactions
  Pretetramid => 6-Methylpretetramide. S-Adenosyl-L-methionine + Pretetramid <=> S-Adenosyl-L-homocysteine + 6-Methylpretetramide (R09189, EC 2.1.1.-). Catalysed by C-methyltransferase: STRTU_006484.
  Tetracycline => Chlortetracycline. Tetracycline + FADH2 + Cl- + Oxygen + H+ <=> Chlortetracycline + FAD + 2 H2O (R11478, EC 1.14.19.49). Catalysed by tetracycline 7-halogenase / FADH2 O2-dependent halogenase: STRTU_005058.
  FMN => Reduced FMN. Reduced FMN + NAD+ <=> FMN + NADH + H+ (R05705, EC 1.5.1.-). Catalysed by flavin reductase ActVB: STRTU_001675.
  7,9,12-Octaketide intermediate 3 => Octaketide bicyclic intermediate. 7,9,12-Octaketide intermediate 3 <=> Octaketide bicyclic intermediate + H2O (R09305, EC 4.-.-.-). Catalysed by cyclase: STRTU_005715.
  7,9,12-Decaketide intermediate 3 <=> UWM6 (R09340). Catalysed by cyclase: STRTU_005093.
  UWM6 <=> Rabelomycin (R09341). Catalysed by bifunctional hydroxylase/dehydrase: STRTU_005102.
  2,3-Dehydro-UWM6 <=> Dehydrorabelomycin (R09343). Catalysed by bifunctional hydroxylase/dehydrase: STRTU_005102.
